One subsystem of EMBL GEMs Planktothrix agardhii NIVA CYA 126 8, a genome-scale metabolic model of Planktothrix agardhii NIVA CYA 126 8: 81 reactions and 32 genes.
The model file names no subsystems; reactions are grouped by the subsystem or pathway that their identifiers have in BiGG, VMH, KEGG or MetaCyc, so a group may be only a fragment of its pathway.

1. 1,2 diacylglycerol transport via flipping (periplasm to cytoplasm, n-C16:0)
   1,2-Diacyl-sn-glycerol (dihexadecanoyl, n-C16:0) [periplasm] -> 1,2-Diacyl-sn-glycerol (dihexadecanoyl, n-C16:0) [cytosol]

2. 1,2 diacylglycerol transport via flipping (periplasm to cytoplasm, n-C16:1)
   1,2-Diacyl-sn-glycerol (dihexadec-9-enoyl, n-C16:1) [periplasm] -> 1,2-Diacyl-sn-glycerol (dihexadec-9-enoyl, n-C16:1) [cytosol]

3. 1,2 diacylglycerol transport via flipping (periplasm to cytoplasm, n-C18:0)
   1,2-Diacyl-sn-glycerol (dioctadecanoyl, n-C18:0) [periplasm] -> 1,2-Diacyl-sn-glycerol (dioctadecanoyl, n-C18:0) [cytosol]

4. 2-Acyl-sn-glycero-3-phosphatidate (n-C12:0) transporter via facilitated diffusion (periplasm)
   2-dodecanoyl-sn-glycerol 3-phosphate [periplasm] -> 2-dodecanoyl-sn-glycerol 3-phosphate [cytosol]

5. 2-Acyl-sn-glycero-3-phosphatidate (n-C14:1) transporter via facilitated diffusion (periplasm)
   2-tetradec-7-enoyl-sn-glycerol 3-phosphate [periplasm] -> 2-tetradec-7-enoyl-sn-glycerol 3-phosphate [cytosol]

6. 2-Acyl-sn-glycero-3-phosphatidate (n-C16:1) transporter via facilitated diffusion (periplasm)
   2-hexadec-9-enoyl-sn-glycerol 3-phosphate [periplasm] -> 2-hexadec-9-enoyl-sn-glycerol 3-phosphate [cytosol]

7. 2-Acyl-sn-glycero-3-phosphoethanolamine (n-C12:0) transporter via facilitated diffusion (periplasm)
   2-Acyl-sn-glycero-3-phosphoethanolamine (n-C12:0) [periplasm] -> 2-Acyl-sn-glycero-3-phosphoethanolamine (n-C12:0) [cytosol]

8. 2-Acyl-sn-glycero-3-phosphoethanolamine (n-C14:0) transporter via facilitated diffusion (periplasm)
   2-Acyl-sn-glycero-3-phosphoethanolamine (n-C14:0) [periplasm] -> 2-Acyl-sn-glycero-3-phosphoethanolamine (n-C14:0) [cytosol]

9. 2-Acyl-sn-glycero-3-phosphoethanolamine (n-C16:0) transporter via facilitated diffusion (periplasm)
   2-Acyl-sn-glycero-3-phosphoethanolamine (n-C16:0) [periplasm] -> 2-Acyl-sn-glycero-3-phosphoethanolamine (n-C16:0) [cytosol]

10. 2-Acyl-sn-glycero-3-phosphoethanolamine (n-C16:1) transporter via facilitated diffusion (periplasm)
   2-Acyl-sn-glycero-3-phosphoethanolamine (n-C16:1) [periplasm] -> 2-Acyl-sn-glycero-3-phosphoethanolamine (n-C16:1) [cytosol]

11. 2-Acyl-sn-glycero-3-phosphoethanolamine (n-C18:1) transporter via facilitated diffusion (periplasm)
   2-Acyl-sn-glycero-3-phosphoethanolamine (n-C18:1) [periplasm] -> 2-Acyl-sn-glycero-3-phosphoethanolamine (n-C18:1) [cytosol]

12. 2-Acyl-sn-glycero-3-phosphoglycerol (n-C14:0) transporter via facilitated diffusion (periplasm)
   2-Acyl-sn-glycero-3-phosphoglycerol (n-C14:0) [periplasm] -> 2-Acyl-sn-glycero-3-phosphoglycerol (n-C14:0) [cytosol]

13. 2-Acyl-sn-glycero-3-phosphoglycerol (n-C16:0) transporter via facilitated diffusion (periplasm)
   2-Acyl-sn-glycero-3-phosphoglycerol (n-C16:0) [periplasm] -> 2-Acyl-sn-glycero-3-phosphoglycerol (n-C16:0) [cytosol]

14. 2-Acyl-sn-glycero-3-phosphoglycerol (n-C18:0) transporter via facilitated diffusion (periplasm)
   2-Acyl-sn-glycero-3-phosphoglycerol (n-C18:0) [periplasm] -> 2-Acyl-sn-glycero-3-phosphoglycerol (n-C18:0) [cytosol]

15. 2-Acyl-sn-glycero-3-phosphoglycerol (n-C18:1) transporter via facilitated diffusion (periplasm)
   2-Acyl-sn-glycero-3-phosphoglycerol (n-C18:1) [periplasm] -> 2-Acyl-sn-glycero-3-phosphoglycerol (n-C18:1) [cytosol]

16. 3OXOADPt LPAREN pp RPAREN
   H+ [periplasm] + 3-Oxoadipate [periplasm] <-> H+ [cytosol] + 3-Oxoadipate [cytosol]

17. 4-hydroxy-L-threonine transport
   H+ [periplasm] + 4-Hydroxy-L-threonine [periplasm] <-> 4-Hydroxy-L-threonine [cytosol] + H+ [cytosol]

18. D-alanyl-D-alanine (DalaDala) transport via ABC system (periplasm)
   ATP [cytosol] + H2O [cytosol] + D-Alanyl-D-alanine [periplasm] -> ADP [cytosol] + D-Alanyl-D-alanine [cytosol] + H+ [cytosol] + Phosphate [cytosol]

19. L-arginine transport via ABC system (periplasm), EC 3.6.3.21
   ATP [cytosol] + H2O [cytosol] + L-Arginine [periplasm] -> ADP [cytosol] + L-Arginine [cytosol] + H+ [cytosol] + Phosphate [cytosol]
   Genes: WP_042153830.1 and WP_042153832.1 and WP_042155194.1 and WP_081846397.1

20. Arsenite transporter via sodium antiport (periplasm)
   Arsenite [cytosol] + Sodium [periplasm] -> Sodium [cytosol] + Arsenite [periplasm]
   Genes: WP_042153508.1

21. L-aspartate transport via ABC system (periplasm), EC 3.6.3.21
   ATP [cytosol] + H2O [cytosol] + L-Aspartate [periplasm] -> ADP [cytosol] + L-Aspartate [cytosol] + H+ [cytosol] + Phosphate [cytosol]
   Genes: WP_042153830.1 and WP_042153832.1 and WP_042155194.1 and WP_081846397.1

22. L-aspartate transport in via proton symport (periplasm)
   L-Aspartate [periplasm] + H+ [periplasm] -> L-Aspartate [cytosol] + H+ [cytosol]
   Genes: WP_042151916.1

23. Bicarbonate transport via ABC system (periplasm)
   ATP [cytosol] + H2O [cytosol] + Bicarbonate [periplasm] -> ADP [cytosol] + H+ [cytosol] + Bicarbonate [cytosol] + Phosphate [cytosol]
   Genes: WP_026785389.1 and WP_026796371.1 and WP_042153952.1 and NMG88_RS12900 [WP_042154877_1]

24. Calcium transport via ABC system (periplasm), EC 3.6.3.8
   ATP [cytosol] + H2O [cytosol] + Calcium [periplasm] -> ADP [cytosol] + Calcium [cytosol] + H+ [cytosol] + Phosphate [cytosol]
   Genes: WP_026797710.1

25. CO2 transporter via diffusion (periplasm)
   CO2 [periplasm] <-> CO2 [cytosol]
   Genes: none (spontaneous)

26. Copper transport via ABC system (periplasm), EC 3.6.3.4
   ATP [cytosol] + H2O [cytosol] + Cu2+ [periplasm] -> ADP [cytosol] + Cu2+ [cytosol] + H+ [cytosol] + Phosphate [cytosol]
   Genes: WP_042155487.1

27. D-alanine transport in via proton symport (periplasm)
   D-Alanine [periplasm] + H+ [periplasm] -> D-Alanine [cytosol] + H+ [cytosol]

28. Ethanol reversible transport via diffusion (periplasm)
   Ethanol [periplasm] <-> Ethanol [cytosol]
   Genes: none (spontaneous)

29. Fatty-acid--CoA ligase (isobutanoate transport via vectoral Co-A coupling)
   ATP [cytosol] + CoA [cytosol] + H+ [periplasm] + Isobutyrate [periplasm] -> AMP [cytosol] + H+ [cytosol] + Diphosphate [cytosol] + Isobutyryl-CoA [cytosol]

30. Iron (III) transport via ABC system (GTP) (periplasm)
   GTP [cytosol] + H2O [cytosol] + Fe3+ [periplasm] -> Fe3+ [cytosol] + GDP [cytosol] + H+ [cytosol] + Phosphate [cytosol]

31. D-fructose transport via PEP:Pyr PTS (periplasm)
   Phosphoenolpyruvate [cytosol] + D-Fructose [periplasm] -> D-Fructose 1-phosphate [cytosol] + Pyruvate [cytosol]

32. D-galacturonate transport via proton symport, reversible (periplasm)
   D-Galacturonate [periplasm] + H+ [periplasm] <-> D-Galacturonate [cytosol] + H+ [cytosol]
   Genes: WP_042152504.1

33. D-glucuronate transport via proton symport, reversible (periplasm)
   D-Glucuronate [periplasm] + H+ [periplasm] <-> D-Glucuronate [cytosol] + H+ [cytosol]
   Genes: WP_042152504.1

34. L-glutamate transport via ABC system (periplasm), EC 3.6.3.21
   ATP [cytosol] + H2O [cytosol] + L-Glutamate [periplasm] -> ADP [cytosol] + L-Glutamate [cytosol] + H+ [cytosol] + Phosphate [cytosol]
   Genes: WP_042153830.1 and WP_042153832.1 and WP_042155194.1 and WP_081846397.1

35. L-glutamate transport via proton symport, reversible (periplasm)
   L-Glutamate [periplasm] + H+ [periplasm] <-> L-Glutamate [cytosol] + H+ [cytosol]
   Genes: WP_042151916.1

36. Glycerol transport via channel (periplasm)
   Glycerol [cytosol] <-> Glycerol [periplasm]
   Genes: none (spontaneous)

37. Reduced glutathione via ABC system (periplasm)
   ATP [cytosol] + H2O [cytosol] + Reduced glutathione [periplasm] -> ADP [cytosol] + Reduced glutathione [cytosol] + H+ [cytosol] + Phosphate [cytosol]
   Genes: NMG88_RS01425 [WP_042151137_1] and WP_042153161.1 and WP_042153163.1 and WP_042156787.1

38. Bicarbonate transport (Na/HCO3 cotransport periplasme)
   Sodium [periplasm] + Bicarbonate [periplasm] -> Bicarbonate [cytosol] + Sodium [cytosol]
   Genes: WP_026788251.1 or bicA [WP_042153953_1]

39. H2O transport via diffusion (periplasm)
   H2O [periplasm] <-> H2O [cytosol]
   Genes: aqpZ [WP_042156817_1] (can also be spontaneous)

40. Hydrogen transport diffusion (periplasm)
   H2 [periplasm] <-> H2 [cytosol]
   Genes: none (spontaneous)

41. L-histidine transport via ABC system (periplasm), EC 3.6.3.21
   ATP [cytosol] + H2O [cytosol] + L-Histidine [periplasm] -> ADP [cytosol] + H+ [cytosol] + L-Histidine [cytosol] + Phosphate [cytosol]
   Genes: WP_042153830.1 and WP_042153832.1 and WP_042155194.1 and WP_081846397.1

42. L-histidine reversible transport via proton symport (periplasm)
   H+ [periplasm] + L-Histidine [periplasm] <-> H+ [cytosol] + L-Histidine [cytosol]

43. L-isoleucine transport via ABC system (periplasm)
   ATP [cytosol] + H2O [cytosol] + L-Isoleucine [periplasm] -> ADP [cytosol] + H+ [cytosol] + L-Isoleucine [cytosol] + Phosphate [cytosol]
   Genes: WP_042153830.1 and WP_042153832.1 and WP_042155194.1 and WP_081846397.1

44. Isethionate transport via ABC system (periplasm)
   ATP [cytosol] + H2O [cytosol] + Isethionic acid [periplasm] -> ADP [cytosol] + H+ [cytosol] + Isethionic acid [cytosol] + Phosphate [cytosol]
   Genes: WP_027255115.1 and NMG88_RS08050 [WP_042153331_1] and WP_081692363.1

45. L-leucine transport via ABC system (periplasm)
   ATP [cytosol] + H2O [cytosol] + L-Leucine [periplasm] -> ADP [cytosol] + H+ [cytosol] + L-Leucine [cytosol] + Phosphate [cytosol]
   Genes: WP_042153830.1 and WP_042153832.1 and WP_042155194.1 and WP_081846397.1

46. Melibiose transport in via symport (periplasm)
   H+ [periplasm] + Melibiose [periplasm] -> H+ [cytosol] + Melibiose [cytosol]
   Genes: NMG88_RS18865 [WP_042155990_1]

47. Methanol reversible transport via diffusion (periplasm)
   Methanol [periplasm] <-> Methanol [cytosol]
   Genes: none (spontaneous)

48. Nitrogen exchange, diffusion (periplasm)
   Nitrogen [periplasm] <-> Nitrogen [cytosol]

49. Nitrate transport via ABC system (periplasm), EC 3.6.3.26
   ATP [cytosol] + H2O [cytosol] + Nitrate [periplasm] -> ADP [cytosol] + H+ [cytosol] + Nitrate [cytosol] + Phosphate [cytosol]
   Genes: WP_042153952.1 and NMG88_RS12900 [WP_042154877_1] and WP_042154881.1

50. Oxalate:Formate antiporter (periplasm)
   Formate [cytosol] + Oxalate [periplasm] <-> Oxalate [cytosol] + Formate [periplasm]
   Genes: NMG88_RS01320 [WP_042151098_1]

51. Phosphatidate transport via ABC system (n-C12:0, periplasm)
   ATP [cytosol] + H2O [cytosol] + 1,2-didodecanoyl-sn-glycerol 3-phosphate [cytosol] -> ADP [cytosol] + H+ [cytosol] + Phosphate [cytosol] + 1,2-didodecanoyl-sn-glycerol 3-phosphate [periplasm]
   Genes: WP_042156102.1 or WP_081846442.1

52. Phosphatidate transport via ABC system (n-C14:1, periplasm)
   ATP [cytosol] + H2O [cytosol] + 1,2-ditetradec-7-enoyl-sn-glycerol 3-phosphate [cytosol] -> ADP [cytosol] + H+ [cytosol] + Phosphate [cytosol] + 1,2-ditetradec-7-enoyl-sn-glycerol 3-phosphate [periplasm]
   Genes: WP_042156102.1 or WP_081846442.1

53. Phosphatidate transport via ABC system (n-C16:0, periplasm)
   ATP [cytosol] + H2O [cytosol] + 1,2-dihexadecanoyl-sn-glycerol 3-phosphate [cytosol] -> ADP [cytosol] + H+ [cytosol] + Phosphate [cytosol] + 1,2-dihexadecanoyl-sn-glycerol 3-phosphate [periplasm]
   Genes: WP_042156102.1 or WP_081846442.1

54. Phosphatidate transport via ABC system (n-C16:1, periplasm)
   ATP [cytosol] + H2O [cytosol] + 1,2-dihexadec-9-enoyl-sn-glycerol 3-phosphate [cytosol] -> ADP [cytosol] + H+ [cytosol] + Phosphate [cytosol] + 1,2-dihexadec-9-enoyl-sn-glycerol 3-phosphate [periplasm]
   Genes: WP_042156102.1 or WP_081846442.1

55. Phosphatidate transport via ABC system (n-C18:0, periplasm)
   ATP [cytosol] + H2O [cytosol] + 1,2-dioctadecanoyl-sn-glycerol 3-phosphate [cytosol] -> ADP [cytosol] + H+ [cytosol] + Phosphate [cytosol] + 1,2-dioctadecanoyl-sn-glycerol 3-phosphate [periplasm]
   Genes: WP_042156102.1 or WP_081846442.1

56. Phosphatidylethanolamine transport via ABC system (n-C12:0, periplasm)
   ATP [cytosol] + H2O [cytosol] + Phosphatidylethanolamine (didodecanoyl, n-C12:0) [cytosol] -> ADP [cytosol] + H+ [cytosol] + Phosphate [cytosol] + Phosphatidylethanolamine (didodecanoyl, n-C12:0) [periplasm]
   Genes: WP_042156102.1 or WP_081846442.1

57. Phosphatidylethanolamine transport via ABC system (n-C14:0, periplasm)
   ATP [cytosol] + H2O [cytosol] + Phosphatidylethanolamine (ditetradecanoyl, n-C14:0) [cytosol] -> ADP [cytosol] + H+ [cytosol] + Phosphate [cytosol] + Phosphatidylethanolamine (ditetradecanoyl, n-C14:0) [periplasm]
   Genes: WP_042156102.1 or WP_081846442.1

58. Phosphatidylethanolamine transport via ABC system (n-C16:0, periplasm)
   ATP [cytosol] + H2O [cytosol] + Phosphatidylethanolamine (dihexadecanoyl, n-C16:0) [cytosol] -> ADP [cytosol] + H+ [cytosol] + Phosphate [cytosol] + Phosphatidylethanolamine (dihexadecanoyl, n-C16:0) [periplasm]
   Genes: WP_042156102.1 or WP_081846442.1

59. Phosphatidylethanolamine transport via ABC system (n-C16:1, periplasm)
   ATP [cytosol] + H2O [cytosol] + Phosphatidylethanolamine (dihexadec-9enoyl, n-C16:1) [cytosol] -> ADP [cytosol] + H+ [cytosol] + Phosphate [cytosol] + Phosphatidylethanolamine (dihexadec-9enoyl, n-C16:1) [periplasm]
   Genes: WP_042156102.1 or WP_081846442.1

60. Phosphatidylethanolamine transport via ABC system (n-C18:1, periplasm)
   ATP [cytosol] + H2O [cytosol] + Phosphatidylethanolamine (dioctadec-11-enoyl, n-C18:1) [cytosol] -> ADP [cytosol] + H+ [cytosol] + Phosphate [cytosol] + Phosphatidylethanolamine (dioctadec-11-enoyl, n-C18:1) [periplasm]
   Genes: WP_042156102.1 or WP_081846442.1

61. Phosphatidylglycerol transport via ABC system (n-C14:0, periplasm)
   ATP [cytosol] + H2O [cytosol] + Phosphatidylglycerol (ditetradecanoyl, n-C14:0) [cytosol] -> ADP [cytosol] + H+ [cytosol] + Phosphate [cytosol] + Phosphatidylglycerol (ditetradecanoyl, n-C14:0) [periplasm]
   Genes: WP_042156102.1 or WP_081846442.1

62. Phosphatidylglycerol transport via ABC system (n-C16:0, periplasm)
   ATP [cytosol] + H2O [cytosol] + Phosphatidylglycerol (dihexadecanoyl, n-C16:0) [cytosol] -> ADP [cytosol] + H+ [cytosol] + Phosphate [cytosol] + Phosphatidylglycerol (dihexadecanoyl, n-C16:0) [periplasm]
   Genes: WP_042156102.1 or WP_081846442.1

63. Phosphatidylglycerol transport via ABC system (n-C16:1, periplasm)
   ATP [cytosol] + H2O [cytosol] + Phosphatidylglycerol (dihexadec-9-enoyl, n-C16:1) [cytosol] -> ADP [cytosol] + H+ [cytosol] + Phosphate [cytosol] + Phosphatidylglycerol (dihexadec-9-enoyl, n-C16:1) [periplasm]
   Genes: WP_042156102.1 or WP_081846442.1

64. Phosphatidylglycerol transport via ABC system (n-C18:0, periplasm)
   ATP [cytosol] + H2O [cytosol] + Phosphatidylglycerol (dioctadecanoyl, n-C18:0) [cytosol] -> ADP [cytosol] + H+ [cytosol] + Phosphate [cytosol] + Phosphatidylglycerol (dioctadecanoyl, n-C18:0) [periplasm]
   Genes: WP_042156102.1 or WP_081846442.1

65. Phosphatidylglycerol transport via ABC system (n-C18:1, periplasm)
   ATP [cytosol] + H2O [cytosol] + Phosphatidylglycerol (dioctadec-11-enoyl, n-C18:1) [cytosol] -> ADP [cytosol] + H+ [cytosol] + Phosphate [cytosol] + Phosphatidylglycerol (dioctadec-11-enoyl, n-C18:1) [periplasm]
   Genes: WP_042156102.1 or WP_081846442.1

66. Phosphatidylglycerophosphate transport via ABC system (n-C14:0, periplasm)
   ATP [cytosol] + H2O [cytosol] + Phosphatidylglycerophosphate (ditetradecanoyl, n-C14:0) [cytosol] -> ADP [cytosol] + H+ [cytosol] + Phosphate [cytosol] + Phosphatidylglycerophosphate (ditetradecanoyl, n-C14:0) [periplasm]
   Genes: WP_042156102.1 or WP_081846442.1

67. Phosphatidylglycerophosphate transport via ABC system (n-C16:0, periplasm)
   ATP [cytosol] + H2O [cytosol] + Phosphatidylglycerophosphate (dihexadecanoyl, n-C16:0) [cytosol] -> ADP [cytosol] + H+ [cytosol] + Phosphate [cytosol] + Phosphatidylglycerophosphate (dihexadecanoyl, n-C16:0) [periplasm]
   Genes: WP_042156102.1 or WP_081846442.1

68. Phosphatidylglycerophosphate transport via ABC system (n-C16:1, periplasm)
   ATP [cytosol] + H2O [cytosol] + Phosphatidylglycerophosphate (dihexadec-9-enoyl, n-C16:1) [cytosol] -> ADP [cytosol] + H+ [cytosol] + Phosphate [cytosol] + Phosphatidylglycerophosphate (dihexadec-9-enoyl, n-C16:1) [periplasm]
   Genes: WP_042156102.1 or WP_081846442.1

69. Phosphatidylglycerophosphate transport via ABC system (n-C18:0, periplasm)
   ATP [cytosol] + H2O [cytosol] + Phosphatidylglycerophosphate (dioctadecanoyl, n-C18:0) [cytosol] -> ADP [cytosol] + H+ [cytosol] + Phosphate [cytosol] + Phosphatidylglycerophosphate (dioctadecanoyl, n-C18:0) [periplasm]
   Genes: WP_042156102.1 or WP_081846442.1

70. Phosphatidylglycerophosphate transport via ABC system (n-C18:1, periplasm)
   ATP [cytosol] + H2O [cytosol] + Phosphatidylglycerophosphate (dioctadec-11-enoyl, n-C18:1) [cytosol] -> ADP [cytosol] + H+ [cytosol] + Phosphate [cytosol] + Phosphatidylglycerophosphate (dioctadec-11-enoyl, n-C18:1) [periplasm]
   Genes: WP_042156102.1 or WP_081846442.1

71. Protoheme transport via ABC system (periplasm), EC 3.6.3.41
   ATP [cytosol] + H2O [cytosol] + Protoheme [cytosol] -> ADP [cytosol] + H+ [cytosol] + Phosphate [cytosol] + Protoheme [periplasm]

72. Na+/Propionate symporter (periplasm)
   Sodium [periplasm] + Propionate (n-C3:0) [periplasm] -> Sodium [cytosol] + Propionate (n-C3:0) [cytosol]

73. L-proline transport via ABC system (periplasm)
   ATP [cytosol] + H2O [cytosol] + L-Proline [periplasm] -> ADP [cytosol] + H+ [cytosol] + Phosphate [cytosol] + L-Proline [cytosol]
   Genes: WP_042153830.1 and WP_042153832.1 and WP_042155194.1 and WP_081846397.1

74. Putrescine transport via ABC system (periplasm), EC 3.6.3.31
   ATP [cytosol] + H2O [cytosol] + Putrescine [periplasm] -> ADP [cytosol] + H+ [cytosol] + Phosphate [cytosol] + Putrescine [cytosol]
   Genes: NMG88_RS04330 [WP_042152145_1]

75. Salmochelin S4 transport via ABC system periplasm
   ATP [cytosol] + H2O [cytosol] + Salmochelin-S4 [cytosol] -> ADP [cytosol] + H+ [cytosol] + Phosphate [cytosol] + Salmochelin-S4 [periplasm]
   Genes: WP_042156102.1

76. UHBZ1t LPAREN pp RPAREN
   H+ [periplasm] + 4-Hydroxybenzoate [periplasm] <-> 4-Hydroxybenzoate [cytosol] + H+ [cytosol]

77. L-valine transport via ABC system (periplasm)
   ATP [cytosol] + H2O [cytosol] + L-Valine [periplasm] -> ADP [cytosol] + H+ [cytosol] + Phosphate [cytosol] + L-Valine [cytosol]
   Genes: WP_042153830.1 and WP_042153832.1 and WP_042155194.1 and WP_081846397.1

78. Arsenate reversible transport via symport (periplasm)
   H+ [periplasm] + Arsenate [periplasm] <-> Arsenate [cytosol] + H+ [cytosol]

79. Arsenate transporter via sodium antiport (periplasm)
   Arsenate [cytosol] + Sodium [periplasm] -> Sodium [cytosol] + Arsenate [periplasm]
   Genes: WP_042153508.1

80. Indole transport via proton symport, irreversible (periplasm)
   H+ [cytosol] + Indole [cytosol] -> H+ [periplasm] + Indole [periplasm]
   Genes: WP_042155983.1 or WP_042156197.1 or (WP_042155983.1 and NMG88_RS19385 [WP_081846421_1]) or (WP_042156197.1 and NMG88_RS19385 [WP_081846421_1])

81. Indole transport via proton symport, reversible (periplasm)
   H+ [periplasm] + Indole [periplasm] <-> H+ [cytosol] + Indole [cytosol]

Subsystem: Transport, Inner Membrane